MapMan bin: Vesicle trafficking > Golgi-ER retrograde trafficking > protein cargo receptor activities > K/HDEL-signature cargo receptor (ERD2)
Species: Lonicera japonica
Database: MapMan bin assignment (PLAZA 5.0)
Identifier: 22.2.2.4
Parent bin: Vesicle trafficking > Golgi-ER retrograde trafficking > protein cargo receptor activities

Genes assigned to this bin (4):
- Lj2A317G36
- Lj2A317T34
- Lj3C888T9
- Lj6P552T25
